Target: A6IHM2
Organism: Rattus norvegicus (translated from human by orthology)
Identifier: A6IHM2

Regulation collected from pathway and interaction resources:
- A0A0G2JSI8 regulates transcription of A6IHM2 [HTRIdb; PMID 20610535]
- E2f4 regulates transcription of A6IHM2 [HTRIdb; PMID 17531812]
- Foxp3 regulates transcription of A6IHM2 [HTRIdb; PMID 20554955]